Peptidoglycan biosynthesis in Kinneretia aquatilis

Class: Cell wall biogenesis. Proteins placed by automatic annotation (unreviewed entries).

Member: D-alanine--D-alanine ligase (EC 6.3.2.4). Genes: ddl (C1O66_01570, A0A2N8L324)
  2 D-alanine + ATP = D-alanyl-D-alanine + ADP + phosphate + H(+) [RHEA:11224]
Member: UDP-N-acetylmuramate dehydrogenase (EC 1.3.1.98). Genes: murB (C1O66_22180, A0A2N8KTB8)
  UDP-N-acetyl-alpha-D-muramate + NADP(+) = UDP-N-acetyl-3-O-(1-carboxyvinyl)-alpha-D-glucosamine + NADPH + H(+) [RHEA:12248]
Member: glutamate racemase (EC 5.1.1.3). Genes: murI (C1O66_07330, A0A2N8L1M5)
  L-glutamate = D-glutamate [RHEA:12813]
Member: UDP-N-acetylmuramoyl-L-alanine--D-glutamate ligase (EC 6.3.2.9). Genes: murD (C1O66_01550, A0A2N8L325)
  UDP-N-acetyl-alpha-D-muramoyl-L-alanine + D-glutamate + ATP = UDP-N-acetyl-alpha-D-muramoyl-L-alanyl-D-glutamate + ADP + phosphate + H(+) [RHEA:16429]
Member: UDP-N-acetylmuramate--L-alanine ligase (EC 6.3.2.8). Genes: murC (C1O66_01565, A0A2N8L320)
  UDP-N-acetyl-alpha-D-muramate + L-alanine + ATP = UDP-N-acetyl-alpha-D-muramoyl-L-alanine + ADP + phosphate + H(+) [RHEA:23372]
Member: UDP-N-acetylmuramoyl-L-alanyl-D-glutamate--2,6-diaminopimelate ligase (EC 6.3.2.13). Genes: murE (C1O66_01535, A0A2N8L317)
  UDP-N-acetyl-alpha-D-muramoyl-L-alanyl-D-glutamate + meso-2,6-diaminopimelate + ATP = UDP-N-acetyl-alpha-D-muramoyl-L-alanyl-gamma-D-glutamyl-meso-2,6-diaminopimelate + ADP + phosphate + H(+) [RHEA:23676]
Member: peptidoglycan glycosyltransferase (EC 2.4.99.28). Genes: C1O66_22340 (A0A2N8KT82), mtgA (C1O66_10450, A0A2N8KWS0), mrdB (C1O66_14830, A0A2N8KYY1), C1O66_01095 (A0A2N8L2U7), ftsW (C1O66_01555, A0A2N8L330), pbpC (C1O66_02905, A0A2N8L3R4)
  [GlcNAc-(1->4)-Mur2Ac(oyl-L-Ala-gamma-D-Glu-L-Lys-D-Ala-D-Ala)](n)-di-trans,octa-cis-undecaprenyl diphosphate + beta-D-GlcNAc-(1->4)-Mur2Ac(oyl-L-Ala-gamma-D-Glu-L-Lys-D-Ala-D-Ala)-di-trans,octa-cis-undecaprenyl diphosphate = [GlcNAc-(1->4)-Mur2Ac(oyl-L-Ala-gamma-D-Glu-L-Lys-D-Ala-D-Ala)](n+1)-di-trans,octa-cis-undecaprenyl diphosphate + di-trans,octa-cis-undecaprenyl diphosphate + H(+) [RHEA:23708]
Member: UDP-N-acetylmuramoyl-tripeptide--D-alanyl-D-alanine ligase (EC 6.3.2.10). Genes: murF (C1O66_01540, A0A2N8L469)
  D-alanyl-D-alanine + UDP-N-acetyl-alpha-D-muramoyl-L-alanyl-gamma-D-glutamyl-meso-2,6-diaminopimelate + ATP = UDP-N-acetyl-alpha-D-muramoyl-L-alanyl-gamma-D-glutamyl-meso-2,6-diaminopimeloyl-D-alanyl-D-alanine + ADP + phosphate + H(+) [RHEA:28374]
Member: phospho-N-acetylmuramoyl-pentapeptide-transferase (EC 2.7.8.13). Genes: mraY (C1O66_01545, A0A2N8L313)
  UDP-N-acetyl-alpha-D-muramoyl-L-alanyl-gamma-D-glutamyl-meso-2,6-diaminopimeloyl-D-alanyl-D-alanine + di-trans,octa-cis-undecaprenyl phosphate = di-trans,octa-cis-undecaprenyl diphospho-N-acetyl-alpha-D-muramoyl-L-alanyl-D-glutamyl-meso-2,6-diaminopimeloyl-D-alanyl-D-alanine + UMP [RHEA:28386]
Member: undecaprenyldiphospho-muramoylpentapeptide beta-N-acetylglucosaminyltransferase (EC 2.4.1.227). Genes: murG (C1O66_01560, A0A2N8L322)
  di-trans,octa-cis-undecaprenyl diphospho-N-acetyl-alpha-D-muramoyl-L-alanyl-D-glutamyl-meso-2,6-diaminopimeloyl-D-alanyl-D-alanine + UDP-N-acetyl-alpha-D-glucosamine = di-trans,octa-cis-undecaprenyl diphospho-[N-acetyl-alpha-D-glucosaminyl-(1->4)]-N-acetyl-alpha-D-muramoyl-L-alanyl-D-glutamyl-meso-2,6-diaminopimeloyl-D-alanyl-D-alanine + UDP + H(+) [RHEA:31227]
Other members. Genes: mviN (C1O66_21505, A0A2N8KS54), C1O66_10815 (A0A2N8KWY5), C1O66_19555 (A0A2N8L1D7), ftsI (C1O66_01530, A0A2N8L318), ftsI (C1O66_01525, A0A2N8L328)
